Drug metabolism in Anaerococcus tetradius ATCC 35098
Subsystem of AGORA2 Anaerococcus tetradius ATCC 35098, a genome-scale metabolic model of Anaerococcus tetradius ATCC 35098, version 2.01. It holds 172 reactions and 3 genes.

1. 1-hydroxy S-ibuprofen beta-glucuronidase
   1-hydroxy S-ibuprofen-glucuronide + Water -> 1-hydroxy S-ibuprofen + D-glucuronate + proton  (cytosol)
   Genes: 525255.3.586_56.peg

2. 1-OH-midazolam-glucuronide beta-glucuronidase
   1-OH-midazolam-glucuronide + Water -> 1-OH-midazolam + D-glucuronate  (cytosol)
   Genes: 525255.3.586_56.peg

3. 2-hydroxy-atorvastatin-acyl-glucuronide beta-glucuronidase
   2-hydroxy-atorvastatin-acyl-glucuronide + Water -> 2-hydroxy-atorvastatin-acid / ortho-hydroxy-atorvastatin acid + D-glucuronate + proton  (cytosol)
   Genes: 525255.3.586_56.peg

4. 2-hydroxy-atorvastatin-lactone-glucuronide beta-glucuronidase
   2-hydroxy-atorvastatin-lactone-glucuronide + Water -> 2-hydroxy-atorvastatin-lactone / ortho-hydroxy-atorvastatin lactone + D-glucuronate  (cytosol)
   Genes: 525255.3.586_56.peg

5. 2-hydroxy-S-ibuprofen beta-glucuronidase
   2-hydroxy S-ibuprofen-glucuronide + Water -> 2-hydroxy-S-ibuprofen + D-glucuronate + proton  (cytosol)
   Genes: 525255.3.586_56.peg

6. 2-Hydroxy Carbamazepine Glucuronide beta-glucuronidase
   2-Hydroxy Carbamazepine Glucuronide + Water -> 2-Hydroxycarbamazepine + D-glucuronate  (cytosol)
   Genes: 525255.3.586_56.peg

7. 2-Hydroxymetronidazole Glucuronide beta-glucuronidase
   2-Hydroxymetronidazole Glucuronide + Water -> 2-Hydroxymetronidazole + D-glucuronate  (cytosol)
   Genes: 525255.3.586_56.peg

8. 3-hydroxy S-ibuprofen beta-glucuronidase
   3-hydroxy S-ibuprofen-glucuronide + Water -> 3-hydroxy S-ibuprofen + D-glucuronate + proton  (cytosol)
   Genes: 525255.3.586_56.peg

9. 3-Hydroxy Carbamazepine Glucuronide beta-glucuronidase
   3-Hydroxy Carbamazepine Glucuronide + Water -> 3-Hydroxycarbamazepine + D-glucuronate  (cytosol)
   Genes: 525255.3.586_56.peg

10. 3-Hydroxydesloratadine Glucuronide beta-glucuronidase
   3-Hydroxydesloratadine Glucuronide + Water -> 3-Hydroxydesloratadine + D-glucuronate  (cytosol)
   Genes: 525255.3.586_56.peg

11. 3-Hydroxy N-Desethylamiodarone Glucuronide (3-Hydroxy_MDEA_Glc) (M15) beta-glucuronidase
   3-Hydroxy N-Desethylamiodarone Glucuronide (3-Hydroxy_MDEA_Glc) (M15) + Water -> 3-Hydroxy N-Desethylamiodarone (3-Hydroxy_MDEA) (M8) + D-glucuronate  (cytosol)
   Genes: 525255.3.586_56.peg

12. 3-Hydroxymorphinan O-Glucuronide beta-glucuronidase
   3-Hydroxymorphinan O-Glucuronide + Water -> 3-Hydroxymorphinan + D-glucuronate  (cytosol)
   Genes: 525255.3.586_56.peg

13. 4-Dehydroxytempol 1-O-Glucuronide beta-glucuronidase
   4-Dehydroxytempol 1-O-Glucuronide + Water -> 4-Dehydroxytempol + D-glucuronate + proton  (cytosol)
   Genes: 525255.3.586_56.peg

14. 4-OH-midazolam-glucuronide beta-glucuronidase
   4-OH-midazolam-glucuronide + Water -> 4-OH-midazolam + D-glucuronate  (cytosol)
   Genes: 525255.3.586_56.peg

15. 4-Hydroxydiclofenac Glucuronide beta-glucuronidase
   4-Hydroxydiclofenac Glucuronide + Water -> 4-Hydroxydiclofenac + D-glucuronate + proton  (cytosol)
   Genes: 525255.3.586_56.peg

16. 4-Hydroxybenzyl Ketoprofen Glucuronide beta-glucuronidase
   4-Hydroxybenzyl Ketoprofen Glucuronide + Water -> 4-Hydroxybenzyl Ketoprofen + D-glucuronate + proton  (cytosol)
   Genes: 525255.3.586_56.peg

17. 4-Hydroxy Levamisole Glucuronide beta-glucuronidase
   4-Hydroxy Levamisole Glucuronide + Water -> 4-Hydroxy Levamisole (M1) + D-glucuronate  (cytosol)
   Genes: 525255.3.586_56.peg

18. 4-Hydroxymethamphetamine Glucuronide beta-glucuronidase
   4-Hydroxymethamphetamine Glucuronide + Water -> 4-Hydroxymethamphetamine + D-glucuronate + proton  (cytosol)
   Genes: 525255.3.586_56.peg

19. 4-Hydroxypropranolol Glucuronide beta-glucuronidase
   4-Hydroxypropranolol Glucuronide + Water -> 4-Hydroxypropanolol + D-glucuronate  (cytosol)
   Genes: 525255.3.586_56.peg

20. 4-Hydroxy Triazolam Glucuronide beta-glucuronidase
   4-Hydroxy Triazolam Glucuronide + Water -> 4-Hydroxytriazolam + D-glucuronate  (cytosol)
   Genes: 525255.3.586_56.peg

21. 4-Hydroxyvoriconazole Glucuronide beta-glucuronidase
   4-Hydroxyvoriconazole Glucuronide + Water -> 4-Hydroxyvoriconazole + D-glucuronate + proton  (cytosol)
   Genes: 525255.3.586_56.peg

22. 5-hydroxy-fluvastatin-glucuronide beta-glucuronidase
   5-hydroxy-fluvastatin-glucuronide + Water -> 5-hydroxy-fluvastatin + D-glucuronate  (cytosol)
   Genes: 525255.3.586_56.peg

23. 5-Hydroxy-Sulfapyridine-O-Glucuronide beta-glucuronidase
   5-Hydroxy-Sulfapyridine-O-Glucuronide + Water -> 5-Hydroxy-Sulfapyridine + D-glucuronate + proton  (cytosol)
   Genes: 525255.3.586_56.peg

24. 6-beta-OH-gliclazide-glucuronide beta-glucuronidase
   6-beta-OH-gliclazide-glucuronide + Water -> 6-beta-OH-gliclazide + D-glucuronate  (cytosol)
   Genes: 525255.3.586_56.peg

25. 6-hydroxy-fluvastatin-glucuronide beta-glucuronidase
   6-hydroxy-fluvastatin-glucuronide + Water -> 6-hydroxy-fluvastatin + D-glucuronate  (cytosol)
   Genes: 525255.3.586_56.peg

26. 7-beta-OH-gliclazide beta-glucuronidase
   7-beta-OH-gliclazide-glucuronide + Water -> 7-beta-OH-gliclazide + D-glucuronate  (cytosol)
   Genes: 525255.3.586_56.peg

27. 7-hydroxy-Efavirenz Glucuronide beta-glucuronidase
   7-hydroxy-Efavirenz Glucuronide + Water -> 7-hydroxy-Efavirenz + D-glucuronate + proton  (cytosol)
   Genes: 525255.3.586_56.peg

28. 8 14-Dihydroxyefavirenz Glucuronide beta-glucuronidase
   8,14-Dihydroxyefavirenz Glucuronide + Water -> 8,14-Dihydroxyefavirenz + D-glucuronate + proton  (cytosol)
   Genes: 525255.3.586_56.peg

29. 8-hydroxy-Efavirenz Glucuronide beta-glucuronidase
   8-hydroxy-Efavirenz Glucuronide + Water -> 8-hydroxy-Efavirenz + D-glucuronate + proton  (cytosol)
   Genes: 525255.3.586_56.peg

30. Acetaminophen glucuronide beta-glucuronidase
   Acetaminophen glucuronide + Water -> acetaminophen/ paracetamol + D-glucuronate  (cytosol)
   Genes: 525255.3.586_56.peg

31. Acetaminophen Glucuronide beta-glucuronidase
   Acetaminophen Glucuronide + Water -> acetaminophen/ paracetamol + D-glucuronate  (cytosol)
   Genes: 525255.3.586_56.peg

32. Acetyl 4-Aminobenzoylglycine Glucuronide beta-glucuronidase
   Acetyl 4-Aminobenzoylglycine Glucuronide + Water -> Acetyl 4-Aminobenzoylglycine + D-glucuronate  (cytosol)
   Genes: 525255.3.586_56.peg

33. 4-Hydroxyalprazolam Glucuronide beta-glucuronidase
   4-Hydroxyalprazolam Glucuronide + Water -> 4-Hydroxyalprazolam + D-glucuronate  (cytosol)
   Genes: 525255.3.586_56.peg

34. Alpha-Hydroxyalprazolam Glucuronide beta-glucuronidase
   Alpha-Hydroxyalprazolam Glucuronide + Water -> Alpha-Hydroxyalprazolam + D-glucuronate  (cytosol)
   Genes: 525255.3.586_56.peg

35. Desmethylalfentanil Glucuronide (AM14 Glucuronide) beta-glucuronidase
   Desmethylalfentanil Glucuronide (AM14 Glucuronide) + Water -> Desmethylalfentanil (AM14) + D-glucuronate + proton  (cytosol)
   Genes: 525255.3.586_56.peg

36. AM1c-glucuronide (cyclosporine) beta-glucuronidase
   AM1c-glucuronide (cyclosporine) + Water -> AM1c (cyclosporine) + D-glucuronate  (cytosol)
   Genes: 525255.3.586_56.peg

37. N-(4-Hydroxyphenyl)Propanamide Glucuronide (AM5 Glucuronide) beta-glucuronidase
   N-(4-Hydroxyphenyl)Propanamide Glucuronide (AM5 Glucuronide) + Water -> N-(4-Hydroxyphenyl)Propanamide (AM5) + D-glucuronate + proton  (cytosol)
   Genes: 525255.3.586_56.peg

38. Desmethylnoralfentanil Glucuronide (AM6 Glucuronide) beta-glucuronidase
   Desmethylnoralfentanil Glucuronide (AM6 Glucuronide) + Water -> Desmethylnoralfentanil (AM6) + D-glucuronate + proton  (cytosol)
   Genes: 525255.3.586_56.peg

39. Carboxylamiodarone Glucuronide (M19) beta-glucuronidase
   Carboxylamiodarone Glucuronide (M19) + Water -> Carboxylamiodarone (M12) + D-glucuronate + proton  (cytosol)
   Genes: 525255.3.586_56.peg

40. Amiodarone Glucuronide (M16) beta-glucuronidase
   Amiodarone Glucuronide (M16) + Water -> Amiodarone + D-glucuronate + proton  (cytosol)
   Genes: 525255.3.586_56.peg

41. Amantadine M6 Glucuronide beta-glucuronidase
   Amantadine M6 Glucuronide + Water -> Oxidation Product Of M3 M6 + D-glucuronate  (cytosol)
   Genes: 525255.3.586_56.peg

42. 4-Aminobenzoylglycine Glucuronide beta-glucuronidase
   4-Aminobenzoylglycine Glucuronide + Water -> 4-Aminobenzoylglycine + D-glucuronate  (cytosol)
   Genes: 525255.3.586_56.peg

43. atorvastatin-acyl-glucuronide / G2 beta-glucuronidase
   atorvastatin-acyl-glucuronide / G2 -> atorvastatin-lactone + D-glucuronate  (cytosol)
   Genes: 525255.3.586_56.peg

44. atorvastatin-ether-glucuronide -G1 beta-glucuronidase
   atorvastatin-ether-glucuronide -G1 + 2 Water -> atorvastatin-acid + 2 D-glucuronate  (cytosol)
   Genes: 525255.3.586_56.peg

45. atorvastatin-lactone-ether-glucuronide / G3 beta-glucuronidase
   atorvastatin-lactone-ether-glucuronide / G3 + Water -> atorvastatin-lactone + D-glucuronate  (cytosol)
   Genes: 525255.3.586_56.peg

46. Bis-(P-Hydroxy-Phenyl)-Pyridyl-2-Methane Glucuronide beta-glucuronidase
   Bis-(P-Hydroxy-Phenyl)-Pyridyl-2-Methane Glucuronide + Water -> (Bis-(P-Hydroxyphenyl)-Pyridyl-2-Methane + D-glucuronate + proton  (cytosol)
   Genes: 525255.3.586_56.peg

47. BILR M10 beta-glucuronidase
   BILR M10 + Water -> BILR 355 + D-glucuronate + proton  (cytosol)
   Genes: 525255.3.586_56.peg

48. BILR M12 beta-glucuronidase
   BILR M12 + Water -> BILR M7 + D-glucuronate + proton  (cytosol)
   Genes: 525255.3.586_56.peg

49. BILR M15 beta-glucuronidase
   BILR M15 + Water -> BILR M14 + D-glucuronate + proton  (cytosol)
   Genes: 525255.3.586_56.peg

50. BILR M16 beta-glucuronidase
   BILR M16 + Water -> BILR 355 + D-glucuronate + proton  (cytosol)
   Genes: 525255.3.586_56.peg

51. Bosentan Glucuronide beta-glucuronidase
   Bosentan Glucuronide + Water -> Bosentan + D-glucuronate + proton  (cytosol)
   Genes: 525255.3.586_56.peg

52. Benzoic Acid Glucuronide beta-glucuronidase
   Benzoic Acid Glucuronide + Water -> benzoate + D-glucuronate + proton  (cytosol)
   Genes: 525255.3.586_56.peg

53. S-carboxy ibuprofen beta-glucuronidase
   S-carboxy ibuprofen glucuronide + Water -> S-carboxy ibuprofen + D-glucuronate + proton  (cytosol)
   Genes: 525255.3.586_56.peg

54. Carbamazepine Glucuronide beta-glucuronidase
   Carbamazepine Glucuronide + Water -> Carbamazepine + D-glucuronate  (cytosol)
   Genes: 525255.3.586_56.peg

55. CD6168 Glucuronide beta-glucuronidase
   CD6168 Glucuronide + Water -> CD6168 + D-glucuronate + 2 proton  (cytosol)
   Genes: 525255.3.586_56.peg

56. Chloramphenicol 3-Glucuronide beta-glucuronidase
   Chloramphenicol 3-Glucuronide + Water -> Chloramphenicol + D-glucuronate  (cytosol)
   Genes: 525255.3.586_56.peg

57. Carboxycelecoxib Glucuronide beta-glucuronidase
   Carboxycelecoxib Glucuronide + Water -> Carboxycelecoxib + D-glucuronate + proton  (cytosol)
   Genes: 525255.3.586_56.peg

58. Celecoxib Glucuronide beta-glucuronidase
   Celecoxib Glucuronide + Water -> Celecoxib + D-glucuronate  (cytosol)
   Genes: 525255.3.586_56.peg

59. Clopidogrel Acyl-Beta-D-Glucuronide beta-glucuronidase
   Clopidogrel Acyl-Beta-D-Glucuronide + Water -> Clopidogrel Carboxylic Acid + D-glucuronate  (cytosol)
   Genes: 525255.3.586_56.peg

60. cerivastatin-M1-glucuronide beta-glucuronidase
   cerivastatin-M1-glucuronide + Water -> cerivastatin-M1 + D-glucuronate  (cytosol)
   Genes: 525255.3.586_56.peg

61. cerivastatin-M23-glucuronide beta-glucuronidase
   cerivastatin-M23-glucuronide + Water -> cerivastatin-M23 + D-glucuronate  (cytosol)
   Genes: 525255.3.586_56.peg

62. Deaminated Amiodarone Glucuronide (M14) beta-glucuronidase
   Deaminated Amiodarone Glucuronide (M14) + Water -> Deaminated Amiodarone (M5) + D-glucuronate  (cytosol)
   Genes: 525255.3.586_56.peg

63. Diclofenac Acyl Glucuronide beta-glucuronidase
   Diclofenac Acyl Glucuronide + Water -> Diclofenac + D-glucuronate + proton  (cytosol)
   Genes: 525255.3.586_56.peg

64. Di-N-Desethylamiodarone Glucuronide Conjugate (DDEA_Glc) beta-glucuronidase
   Di-N-Desethylamiodarone Glucuronide Conjugate (DDEA_Glc) + Water -> Di-N-Desethylamiodarone (DDEA) + D-glucuronate  (cytosol)
   Genes: 525255.3.586_56.peg

65. Desmethylastemozole Glucuronide beta-glucuronidase
   Desmethylastemozole Glucuronide + Water -> Desmethylastemizole + D-glucuronate  (cytosol)
   Genes: 525255.3.586_56.peg

66. Cytidine Deaminase (Gemcitabine)
   Gemcitabine + Water + proton -> 2,2-Difluorodeoxyuridine + Ammonium  (cytosol)
   Genes: 525255.3.1562.peg

67. Digoxin 16-Glucuronide beta-glucuronidase
   Digoxin 16-Glucuronide + Water -> Digoxin + D-glucuronate + proton  (cytosol)
   Genes: 525255.3.586_56.peg

68. Deleobuvir Glucuronide beta-glucuronidase
   Deleobuvir Glucuronide + Water -> Deleobuvir + D-glucuronate + 2 proton  (cytosol)
   Genes: 525255.3.586_56.peg

69. Donepezil Metabolite M11 beta-glucuronidase
   Donepezil Metabolite M11 + Water -> 6-O-Desmethyldonepezil + D-glucuronate  (cytosol)
   Genes: 525255.3.586_56.peg

70. Donepezil Metabolite M12 beta-glucuronidase
   Donepezil Metabolite M12 + Water -> 5-O-Desmethyl Donepezil + D-glucuronate  (cytosol)
   Genes: 525255.3.586_56.peg

71. Donepezil Metabolite M13 beta-glucuronidase
   Donepezil Metabolite M13 + Water -> Donepezil Metabolite M9 + D-glucuronate  (cytosol)
   Genes: 525255.3.586_56.peg

72. Donepezil Metabolite M14 beta-glucuronidase
   Donepezil Metabolite M14 + Water -> Donepezil Metabolite M9 + D-glucuronate  (cytosol)
   Genes: 525255.3.586_56.peg

73. Etravarine Dihydroxylated Glucuronide beta-glucuronidase
   Etravarine Dihydroxylated Glucuronide + Water -> Etravarine Dihydroxylated (M4, M5, M6) + D-glucuronate + proton  (cytosol)
   Genes: 525255.3.586_56.peg

74. Dihydroxyvoriconazole Glucuronide beta-glucuronidase
   Dihydroxyvoriconazole Glucuronide + Water -> Dihydroxyvoriconazole + D-glucuronate + proton  (cytosol)
   Genes: 525255.3.586_56.peg

75. Dextrorphan O-Glucuronide beta-glucuronidase
   Dextrorphan O-Glucuronide + Water -> Dextrorphan + D-glucuronate + proton  (cytosol)
   Genes: 525255.3.586_56.peg

76. Efavirenz Glucuronide beta-glucuronidase
   Efavirenz Glucuronide + Water -> Efavirenz + D-glucuronate + proton  (cytosol)
   Genes: 525255.3.586_56.peg

77. Eltrombopag Glucuronide (M2) beta-glucuronidase
   Eltrombopag Glucuronide (M2) + Water -> Eltrombopag + D-glucuronate + proton  (cytosol)
   Genes: 525255.3.586_56.peg

78. Eltrombopag M4 (Glucuronide Conjugate) beta-glucuronidase
   Eltrombopag M4 (Glucuronide Conjugate) + Water -> D-glucuronate + proton + Sb_Y (Intermediate Of M4)  (cytosol)
   Genes: 525255.3.586_56.peg

79. Estradiol-17-glucuronide beta-glucuronidase
   17beta-estradiol 3-glucosiduronic acid + Water -> Estradiol c + D-glucuronate + proton  (cytosol)
   Genes: 525255.3.586_56.peg

80. Estriol-16-glucuronide beta-glucuronidase
   16-Glucuronide-estriol + Water -> Estriol c + D-glucuronate + proton  (cytosol)
   Genes: 525255.3.586_56.peg

81. Estrone-3-glucuronide beta-glucuronidase
   estrone 3-glucosiduronic acid + Water -> Estrone cytosol + D-glucuronate + proton  (cytosol)
   Genes: 525255.3.586_56.peg

82. Ezetimibe Glucuronide beta-glucuronidase
   Ezetimibe Glucuronide + Water -> Ezetimibe + D-glucuronate  (cytosol)
   Genes: 525255.3.586_56.peg

83. Cytosine Deaminase (5-Fluorocytosine)
   5-Fluorocytosine + Water + proton -> 5-Fluorouracil + Ammonium  (cytosol)
   Genes: 525255.3.227.peg

84. fluvstatin-glucuronide beta-glucuronidase
   fluvstatin-glucuronide + Water -> fluvastatin + D-glucuronate  (cytosol)
   Genes: 525255.3.586_56.peg

85. des-isopropyl-dihydro-fluvastatin-tetranor-glucuronide beta-glucuronidase
   des-isopropyl-dihydro-fluvastatin-tetranor-glucuronide + Water -> des-isopropyl-dihydro-fluvastatin-tetranor + D-glucuronate  (cytosol)
   Genes: 525255.3.586_56.peg

86. Galantamine Glucuronide beta-glucuronidase
   Galantamine Glucuronide + Water -> D-glucuronate + Galantamine  (cytosol)
   Genes: 525255.3.586_56.peg

87. Gemfibrozil 1-O-Beta-Glucuronide beta-glucuronidase
   Gemfibrozil 1-O-Beta-Glucuronide + Water -> D-glucuronate + Gemfibrozil + proton  (cytosol)
   Genes: 525255.3.586_56.peg

88. M3 Glucuronide beta-glucuronidase
   M3 Glucuronide + Water -> D-glucuronate + Gemfibrozil M3 (Benzoic Acid Metabolite) + proton  (cytosol)
   Genes: 525255.3.586_56.peg

89. M2 Glucuronide beta-glucuronidase
   M2 Glucuronide + Water -> D-glucuronate + Gemfibrozil M2 (Benzyl Alcohol Metabolite) + proton  (cytosol)
   Genes: 525255.3.586_56.peg

90. M1 Glucuronide beta-glucuronidase
   M1 Glucuronide + Water -> D-glucuronate + Gemfibrozil M1 (4-Ring Hydroxylated Metabolite) + proton  (cytosol)
   Genes: 525255.3.586_56.peg

91. glucuronide-thiomethyl-acetaminophen conjugate beta-glucuronidase
   glucuronide-thiomethyl-acetaminophen conjugate + Water -> D-glucuronate + thiomethyl-conjugate-acetaminophen  (cytosol)
   Genes: 525255.3.586_56.peg

92. Hesperetin 3 7-Diglucuronide beta-glucuronidase
   Water + Hesperetin 3,7-Diglucuronide -> D-glucuronate + Hesperetin 7-O-Glucuronide (Aglycone Of Hesperidin)  (cytosol)
   Genes: 525255.3.586_56.peg

93. Hesperetin 7-O-Glucuronide (Aglycone Of Hesperidin) beta-glucuronidase
   Water + Hesperetin 7-O-Glucuronide (Aglycone Of Hesperidin) -> D-glucuronate + Hesperetin  (cytosol)
   Genes: 525255.3.586_56.peg

94. Hesperetin 3 7-Diglucuronide beta-glucuronidase
   Water + Hesperetin 3,7-Diglucuronide -> D-glucuronate + Hesperetin 3-O-Glucuronide (Aglycone Of Hesperidin)  (cytosol)
   Genes: 525255.3.586_56.peg

95. Hesperetin 3-O-Glucuronide (Aglycone Of Hesperidin) beta-glucuronidase
   Water + Hesperetin 3-O-Glucuronide (Aglycone Of Hesperidin) -> D-glucuronate + Hesperetin  (cytosol)
   Genes: 525255.3.586_56.peg

96. Hesperetin 3-O-Glucuronide 7-Sulfate beta-glucuronidase
   Water + Hesperetin 3-O-Glucuronide 7-Sulfate -> D-glucuronate + proton + Hesperetin 7-O-Sulfate  (cytosol)
   Genes: 525255.3.586_56.peg

97. Hesperetin 7-O-Glucuronide 3-Sulfate beta-glucuronidase
   Water + Hesperetin 7-O-Glucuronide 3-Sulfate -> D-glucuronate + proton + Hesperetin 3-O-Sulfate  (cytosol)
   Genes: 525255.3.586_56.peg

98. ibuprofen acyl glucuronide beta-glucuronidase
   Water + ibuprofen acyl glucuronide -> D-glucuronate + proton + ibuprofen-S  (cytosol)
   Genes: 525255.3.586_56.peg

99. Indomethacin Glucuronide beta-glucuronidase
   Water + Indomethacin Glucuronide -> D-glucuronate + proton + Indomethacin  (cytosol)
   Genes: 525255.3.586_56.peg

100. Indanyl Glucuronide M1 beta-glucuronidase
   Water + Indanyl Glucuronide M1 -> D-glucuronate + proton + Indinavir  (cytosol)
   Genes: 525255.3.586_56.peg

101. Isosorbide 5-Mononitrate 2-Beta-D-Glucuronide beta-glucuronidase
   Water + Isosorbide 5-Mononitrate 2-Beta-D-Glucuronide -> D-glucuronate + Isosorbide 5-Mononitrate  (cytosol)
   Genes: 525255.3.586_56.peg

102. Ketoprofen Glucuronide beta-glucuronidase
   Water + Ketoprofen Glucuronide -> D-glucuronate + proton + Ketoprofen (2-(3-Benzoylphenyl)Propionic Acid)  (cytosol)
   Genes: 525255.3.586_56.peg

103. Losartan-N1-glucuronide beta-glucuronidase
   Water + Losartan-N1-glucuronide -> D-glucuronate + proton + Losartan  (cytosol)
   Genes: 525255.3.586_56.peg

104. Losartan-M4 (glucuronide derivative) beta-glucuronidase
   Water + Losartan-M4 (glucuronide derivative) -> D-glucuronate + proton + Losartan-E3174/ losartan-M6  (cytosol)
   Genes: 525255.3.586_56.peg

105. Losartan-N2-glucuronide / Losartan-M7 beta-glucuronidase
   Water + Losartan-N2-glucuronide / Losartan-M7 -> D-glucuronate + proton + Losartan  (cytosol)
   Genes: 525255.3.586_56.peg

106. Midazolam-glucuronide beta-glucuronidase
   Water + Midazolam-Glucuronide -> D-glucuronate + proton + Midazolam  (cytosol)
   Genes: 525255.3.586_56.peg

107. Midazolam Glucuronide beta-glucuronidase
   Water + Midazolam Glucuronide -> D-glucuronate + Midazolam  (cytosol)
   Genes: 525255.3.586_56.peg

108. Misonidazole Glucuronide beta-glucuronidase
   Water + Misonidazole Glucuronide -> D-glucuronate + Misonidazole  (cytosol)
   Genes: 525255.3.586_56.peg

109. Morphine 3-Glucuronide beta-glucuronidase
   Water + Morphine 3-Glucuronide -> D-glucuronate + proton + Morphine  (cytosol)
   Genes: 525255.3.586_56.peg

110. Morphine 6-Glucuronide beta-glucuronidase
   Water + Morphine 6-Glucuronide -> D-glucuronate + proton + Morphine  (cytosol)
   Genes: 525255.3.586_56.peg

111. Metronidazole Beta-D-Glucuronide beta-glucuronidase
   Water + Metronidazole Beta-D-Glucuronide -> D-glucuronate + Metronidazole  (cytosol)
   Genes: 525255.3.586_56.peg

112. Nisoldipine (M5) Glucuronide beta-glucuronidase
   Water + Nisoldipine (M5) Glucuronide -> D-glucuronate + proton + Nisoldipine (M5)  (cytosol)
   Genes: 525255.3.586_56.peg

113. Norverapamil Glucuronide beta-glucuronidase
   Water + proton + Norverapamil Glucuronide -> D-glucuronate + Norverapamil  (cytosol)
   Genes: 525255.3.586_56.peg

114. N-Hydroxylated Phenacetin Glucuronide beta-glucuronidase
   N-Hydroxylated Phenacetin Glucuronide + Water -> N-Hydroxylated Phenacetin + D-glucuronate  (cytosol)
   Genes: 525255.3.586_56.peg

115. O-Desmethylepigalantamine Glucuronide beta-glucuronidase
   Water + O-Desmethylepigalantamine Glucuronide -> D-glucuronate + O-Desmethylepigalantamine  (cytosol)
   Genes: 525255.3.586_56.peg

116. O-Desmethylgalantamine Glucuronide beta-glucuronidase
   Water + O-Desmethylgalantamine Glucuronide -> D-glucuronate + O-Desmethylgalantamine  (cytosol)
   Genes: 525255.3.586_56.peg

117. Etravarine Monohydroxylated Glucuronide (M7) beta-glucuronidase
   Water + Etravarine Monohydroxylated Glucuronide (M7) -> D-glucuronate + proton + Etravarine Monohydroxylated (M1, M2, M3)  (cytosol)
   Genes: 525255.3.586_56.peg

118. Phenobarbital O-Glucuronide beta-glucuronidase
   Water + Phenobarbital O-Glucuronide -> D-glucuronate + P-Hydroxyphenobarbital  (cytosol)
   Genes: 525255.3.586_56.peg

119. 3-(3-Hydroxyphenyl)Propionate Glucuronide beta-glucuronidase
   Water + 3-(3-Hydroxyphenyl)Propionate Glucuronide -> D-glucuronate + p-hydroxyphenylpropionic acid  (cytosol)
   Genes: 525255.3.586_56.peg

120. Phenacetin Glucuronide beta-glucuronidase
   Water + Phenacetin Glucuronide -> N-Hydroxylated Phenacetin + D-glucuronate  (cytosol)
   Genes: 525255.3.586_56.peg

121. Probenecid Acyl Beta-D-Glucuronide beta-glucuronidase
   Water + Probenecid Acyl Beta-D-Glucuronide -> D-glucuronate + proton + Probenecid  (cytosol)
   Genes: 525255.3.586_56.peg

122. Prontosil Glucuronide beta-glucuronidase
   Water + Prontosil Glucuronide -> D-glucuronate + Prontosil  (cytosol)
   Genes: 525255.3.586_56.peg

123. Propranolol Glucuronide beta-glucuronidase
   Water + Propranolol Glucuronide -> D-glucuronate + Propranolol  (cytosol)
   Genes: 525255.3.586_56.peg

124. Paroxetine Mii Glucuronide beta-glucuronidase
   Water + Paroxetine Mii Glucuronide -> D-glucuronate + proton + Paroxetine Mii  (cytosol)
   Genes: 525255.3.586_56.peg

125. Paroxetine Mi Glucuronide beta-glucuronidase
   Water + Paroxetine Mi Glucuronide -> D-glucuronate + proton + Paroxetine Mi  (cytosol)
   Genes: 525255.3.586_56.peg

126. pitavastatin-glucuronide beta-glucuronidase
   2 Water + pitavastatin-glucuronide -> 2 D-glucuronate + 2 proton + pitavastatin  (cytosol)
   Genes: 525255.3.586_56.peg

127. pravastatin glucuronide beta-glucuronidase
   Water + pravastatin glucuronide -> D-glucuronate + pravastatin  (cytosol)
   Genes: 525255.3.586_56.peg

128. Lactam N-Glucuronide Of R406 beta-glucuronidase
   Water + Lactam N-Glucuronide Of R406 -> D-glucuronate + proton + R406  (cytosol)
   Genes: 525255.3.586_56.peg

129. Glucuronide R529 beta-glucuronidase
   Water + Glucuronide R529 -> D-glucuronate + proton + R529  (cytosol)
   Genes: 525255.3.586_56.peg

130. Regorafenib-glucuronide beta-glucuronidase
   Water + regorafenib-N-ß-glucuronide -> D-glucuronate + proton + Regorafenib  (cytosol)
   Genes: 525255.3.586_56.peg

131. Repaglinide Acyl-Beta-D-Glucuronide beta-glucuronidase
   Water + Repaglinide Acyl-Beta-D-Glucuronide -> D-glucuronate + proton + Repaglinide  (cytosol)
   Genes: 525255.3.586_56.peg

132. SKF 104557 Carbamyl Glucuronide beta-glucuronidase
   Water + SKF 104557 Carbamyl Glucuronide -> Carbon dioxide + D-glucuronate + proton + SKF 104557 (N-Despropyl Ropinirole)  (cytosol)
   Genes: 525255.3.586_56.peg

133. SKF 96990 Glucuronide beta-glucuronidase
   Water + SKF 96990 Glucuronide -> D-glucuronate + SKF 96990  (cytosol)
   Genes: 525255.3.586_56.peg

134. SKF 89124 Glucuronide beta-glucuronidase
   Water + SKF 89124 Glucuronide -> D-glucuronate + Hydroxy Ropinirole  (cytosol)
   Genes: 525255.3.586_56.peg

135. rosuvastatin-glucuronide beta-glucuronidase
   2 Water + rosuvastatin-glucuronide -> 2 D-glucuronate + 2 proton + rosuvastatin  (cytosol)
   Genes: 525255.3.586_56.peg

136. R-6-Hydroxywarfarin Glucuronate beta-glucuronidase
   R-6-Hydroxywarfarin Glucuronate + Water -> R-6-Hydroxywarfarin + D-glucuronate + 2 proton  (cytosol)
   Genes: 525255.3.586_56.peg

137. R-7-Hydroxy Warfarin Glucuronate beta-glucuronidase
   R-7-Hydroxy Warfarin Glucuronate + Water -> R-7-Hydroxywarfarin + D-glucuronate + 2 proton  (cytosol)
   Genes: 525255.3.586_56.peg

138. R-8-Hydroxywarfarin Glucuronate beta-glucuronidase
   R-8-Hydroxywarfarin Glucuronate + Water -> R-8-Hydroxywarfarin + D-glucuronate + 2 proton  (cytosol)
   Genes: 525255.3.586_56.peg

139. SCH 488128 beta-glucuronidase
   Water + SCH 488128 -> Ezetimibe + D-glucuronate  (cytosol)
   Genes: 525255.3.586_56.peg

140. SCH 57871 Glucuronide beta-glucuronidase
   Water + SCH 57871 Glucuronide -> D-glucuronate + SCH 57871  (cytosol)
   Genes: 525255.3.586_56.peg

141. Nw 1689 Acyl Glucuronide beta-glucuronidase
   Water + Nw 1689 Acyl Glucuronide -> D-glucuronate + proton + Nw 1689 (N-Dealkylated Safinamide)  (cytosol)
   Genes: 525255.3.586_56.peg

142. Sulfathiazole Glucuronide beta-glucuronidase
   Water + Sulfathiazole Glucuronide -> D-glucuronate + Sulfathiazole  (cytosol)
   Genes: 525255.3.586_56.peg

143. simvastatin-acyl-glucuronide beta-glucuronidase
   Water + simvastatin-acyl-glucuronide -> D-glucuronate + proton + simvastatin dihydroxy acid form  (cytosol)
   Genes: 525255.3.586_56.peg

144. 2-Sulfamoylacetylphenol Glucuronide beta-glucuronidase
   Water + 2-Sulfamoylacetylphenol Glucuronide -> D-glucuronate + proton + 2-Sulfamoylacetylphenol  (cytosol)
   Genes: 525255.3.586_56.peg

145. SN38 glucuronide beta-glucuronidase
   Water + SN38 glucuronide -> D-glucuronate + proton + SN-38  (cytosol)
   Genes: 525255.3.586_56.peg

146. Sulfinpyrazone Glucuronide beta-glucuronidase
   Water + Sulfinpyrazone Glucuronide -> D-glucuronate + Sulfinpyrazone  (cytosol)
   Genes: 525255.3.586_56.peg

147. Sulfinpyrazone Sulfone Glucuronide beta-glucuronidase
   Water + Sulfinpyrazone Sulfone Glucuronide -> D-glucuronate + Sulfinpyrazone Sulfone  (cytosol)
   Genes: 525255.3.586_56.peg

148. Sitagliptin M3 (Ether Glucuronide Conjugate Of A Hydroxylated Derivative) beta-glucuronidase
   Water + Sitagliptin M3 (Ether Glucuronide Conjugate Of A Hydroxylated Derivative) -> D-glucuronate + Sitagliptin  (cytosol)
   Genes: 525255.3.586_56.peg

149. Sitagliptin M4 (N-Carbomyl Glucuronide Conjugate) beta-glucuronidase
   Water + proton + Sitagliptin M4 (N-Carbomyl Glucuronide Conjugate) -> Carbon dioxide + D-glucuronate + Sitagliptin  (cytosol)
   Genes: 525255.3.586_56.peg

150. S-4-Hydroxywarfarin Glucuronate beta-glucuronidase
   S-4-Hydroxywarfarin Glucuronate + Water -> S-4-Hydroxywarfarin + D-glucuronate + 2 proton  (cytosol)
   Genes: 525255.3.586_56.peg

151. S-6-Hydroxywarfarin Glucuronate beta-glucuronidase
   S-6-Hydroxywarfarin Glucuronate + Water -> S-6-Hydroxywarfarin + D-glucuronate + 2 proton  (cytosol)
   Genes: 525255.3.586_56.peg

152. N-(2-Methyl-3-Chlorophenyl)-Anthranilic Acid beta-glucuronidase
   Water + N-(2-Methyl-3-Chlorophenyl)-Anthranilic Acid -> D-glucuronate + proton + Tolfenamic Acid  (cytosol)
   Genes: 525255.3.586_56.peg

153. Troglitazone Glucuronide beta-glucuronidase
   Water + Troglitazone Glucuronide -> D-glucuronate + Troglitazone  (cytosol)
   Genes: 525255.3.586_56.peg

154. N-(2-Hydroxymethyl-3-Chlorophenyl)-Anthranilic Acid beta-glucuronidase
   Water + N-(2-Hydroxymethyl-3-Chlorophenyl)-Anthranilic Acid -> D-glucuronate + proton + Tolfenamic Acid 2  (cytosol)
   Genes: 525255.3.586_56.peg

155. N-(2-Hydroxymethyl-3-Chloro-4-Hydroxyphenyl)-Anthranilic Acid beta-glucuronidase
   Water + N-(2-Hydroxymethyl-3-Chloro-4-Hydroxyphenyl)-Anthranilic Acid -> D-glucuronate + proton + Tolfenamic Acid 2A  (cytosol)
   Genes: 525255.3.586_56.peg

156. N-(2-Formyl-3-Chlorophenyl) Anthranilic Acid beta-glucuronidase
   Water + N-(2-Formyl-3-Chlorophenyl) Anthranilic Acid -> D-glucuronate + proton + Tolfenamic Acid 3  (cytosol)
   Genes: 525255.3.586_56.peg

157. Tolfenamic Acid M4A beta-glucuronidase
   Water + Tolfenamic Acid M4A -> D-glucuronate + proton + Tolfenamic Acid 1A  (cytosol)
   Genes: 525255.3.586_56.peg

158. N-(2-Methyl-3- Chloro-4-Hydroxyphenyl)-Anthranilic Acid beta-glucuronidase
   Water + N-(2-Methyl-3- Chloro-4-Hydroxyphenyl)-Anthranilic Acid -> D-glucuronate + proton + Tolfenamic Acid 1A  (cytosol)
   Genes: 525255.3.586_56.peg

159. Tolfenamic Acid M5A beta-glucuronidase
   Water + Tolfenamic Acid M5A -> D-glucuronate + Tolfenamic Acid 1B  (cytosol)
   Genes: 525255.3.586_56.peg

160. Tolfenamic Acid M5B beta-glucuronidase
   Water + Tolfenamic Acid M5B -> D-glucuronate + N-(2-Methyl-3-Chloro-5-Hydroxyphenyl)-Anthranilic Acid  (cytosol)
   Genes: 525255.3.586_56.peg

161. N-(2-Methyl-3-Chloro-5-Hydroxyphenyl)-Anthranilic Acid beta-glucuronidase
   Water + N-(2-Methyl-3-Chloro-5-Hydroxyphenyl)-Anthranilic Acid -> D-glucuronate + proton + Tolfenamic Acid 1B  (cytosol)
   Genes: 525255.3.586_56.peg

162. N-(2-Carboxy-3-Chlorophenyl)-Anthranilic Acid beta-glucuronidase
   Water + N-(2-Carboxy-3-Chlorophenyl)-Anthranilic Acid -> D-glucuronate + proton + Tolfenamic Acid 4  (cytosol)
   Genes: 525255.3.586_56.peg

163. N-(2-Methyl-3-Chloro-4-Metoxyphenyl)-Anthranilic Acid beta-glucuronidase
   Water + N-(2-Methyl-3-Chloro-4-Metoxyphenyl)-Anthranilic Acid -> D-glucuronate + proton + Tolfenamic Acid 1X  (cytosol)
   Genes: 525255.3.586_56.peg

164. Telmisartan Glucuronide beta-glucuronidase
   Water + Telmisartan Glucuronide -> D-glucuronate + proton + Telmisartan  (cytosol)
   Genes: 525255.3.586_56.peg

165. Tolcapone N-Acetyl Amino Glucuronide beta-glucuronidase
   Water + Tolcapone N-Acetyl Amino Glucuronide -> D-glucuronate + Tolcapone N-Acetyl Amino Metabolite  (cytosol)
   Genes: 525255.3.586_56.peg

166. Tolcapone Amine Glucuronide beta-glucuronidase
   Water + Tolcapone Amine Glucuronide -> D-glucuronate + Tolcapone Amine Derivative  (cytosol)
   Genes: 525255.3.586_56.peg

167. Tolcapone 3-Beta-D-Glucuronide beta-glucuronidase
   Water + Tolcapone 3-Beta-D-Glucuronide -> D-glucuronate + Tolcapone  (cytosol)
   Genes: 525255.3.586_56.peg

168. Tempol 1-O-Glucuronide And 4-O-Glucoside beta-glucuronidase
   Water + Tempol 1-O-Glucuronide And 4-O-Glucoside -> D-glucuronate + proton + Tempol 4-O-Glucoside  (cytosol)
   Genes: 525255.3.586_56.peg

169. Tempol 4-O-Glucuronide beta-glucuronidase
   Water + Tempol 4-O-Glucuronide -> D-glucuronate + proton + Tempol Hydroxylamine  (cytosol)
   Genes: 525255.3.586_56.peg

170. thiomethyl-sulphoxide-acetaminophen-glucuronide beta-glucuronidase
   Water + thiomethyl-sulphoxide-acetaminophen-glucuronide -> D-glucuronate + thiomethyl-sulphoxide-conjugate-acetaminophen  (cytosol)
   Genes: 525255.3.586_56.peg

171. Eltrombopag M3 (Glucuronide Conjugate) beta-glucuronidase
   2 S-Adenosyl-L-homocysteine + Eltrombopag M3 (Glucuronide Conjugate) + 4 proton + 2 Nicotinamide adenine dinucleotide - reduced -> 2 S-Adenosyl-L-methionine + D-glucuronate + 2 Nicotinamide adenine dinucleotide + Sb-611855 (Intermediate Of M3)  (cytosol)
   Genes: 525255.3.586_56.peg

172. glucuronide-conjugate of 3-methoxy-acetaminophen beta-glucuronidase
   S-Adenosyl-L-methionine + glucuronide-conjugate of 3-methoxy-acetaminophen + Water -> 3-methoxy-acetaminophen + S-Adenosyl-L-homocysteine + D-glucuronate + proton  (cytosol)
   Genes: 525255.3.586_56.peg